Paraburkholderia_fungorum_MAG_04_testmultiplegenomes (TheMEMOLab/SalmonMicrobialGenomeAtlas_SMGA): Transport, extracellular (part 2 of 2)
Organism: Paraburkholderia fungorum
146 reactions and 311 genes.

reaction | equation | compartment | EC | gene rule | PMID
maltose transport via ABC system | ATP [cytosol] + H2O [cytosol] + Maltose [extracellular space] => ADP [cytosol] + H+ [cytosol] + Maltose [cytosol] + phosphate [cytosol] | several | 3.6.3.19 | (Paraburkholderia_fungorum_MAG_04__testmultiplegenomes.RAST.CDS.6575 or Paraburkholderia_fungorum_MAG_04__testmultiplegenomes.RAST.CDS.6193 or Paraburkholderia_fungorum_MAG_04__testmultiplegenomes.RAST.CDS.7295 or Paraburkholderia_fungorum_MAG_04__testmultiplegenomes.RAST.CDS.6386 or Paraburkholderia_fungorum_MAG_04__testmultiplegenomes.RAST.CDS.2916 or Paraburkholderia_fungorum_MAG_04__testmultiplegenomes.RAST.CDS.5023 or Paraburkholderia_fungorum_MAG_04__testmultiplegenomes.RAST.CDS.4732 or Paraburkholderia_fungorum_MAG_04__testmultiplegenomes.RAST.CDS.5850) or Paraburkholderia_fungorum_MAG_04__testmultiplegenomes.RAST.CDS.834 or (Paraburkholderia_fungorum_MAG_04__testmultiplegenomes.RAST.CDS.2324 or Paraburkholderia_fungorum_MAG_04__testmultiplegenomes.RAST.CDS.6575 or Paraburkholderia_fungorum_MAG_04__testmultiplegenomes.RAST.CDS.7296 or Paraburkholderia_fungorum_MAG_04__testmultiplegenomes.RAST.CDS.2915 or Paraburkholderia_fungorum_MAG_04__testmultiplegenomes.RAST.CDS.5022) or (Paraburkholderia_fungorum_MAG_04__testmultiplegenomes.RAST.CDS.837 or Paraburkholderia_fungorum_MAG_04__testmultiplegenomes.RAST.CDS.6189) | -
maltose transport via PEP:Pyr PTS | Maltose [extracellular space] + Phosphoenolpyruvate [cytosol] => Maltose 6-phosphate [cytosol] + Pyruvate [cytosol] | several | - | Paraburkholderia_fungorum_MAG_04__testmultiplegenomes.RAST.CDS.6369 or Paraburkholderia_fungorum_MAG_04__testmultiplegenomes.RAST.CDS.6336 | -
D-malate reversible transport via proton symport | H+ [extracellular space] + D-Malate [extracellular space] <=> H+ [cytosol] + D-Malate [cytosol] | several | - | Paraburkholderia_fungorum_MAG_04__testmultiplegenomes.RAST.CDS.5689 or Paraburkholderia_fungorum_MAG_04__testmultiplegenomes.RAST.CDS.6383 or Paraburkholderia_fungorum_MAG_04__testmultiplegenomes.RAST.CDS.4527 | -
D-mannose transport via PEP:Pyr PTS | D-Mannose [extracellular space] + Phosphoenolpyruvate [cytosol] => D-Mannose 6-phosphate [cytosol] + Pyruvate [cytosol] | several | - | Paraburkholderia_fungorum_MAG_04__testmultiplegenomes.RAST.CDS.6336 or Paraburkholderia_fungorum_MAG_04__testmultiplegenomes.RAST.CDS.6369 | -
D-methionine transport via ABC system | ATP [cytosol] + H2O [cytosol] + D-Methionine [extracellular space] => ADP [cytosol] + H+ [cytosol] + D-Methionine [cytosol] + phosphate [cytosol] | several | - | (Paraburkholderia_fungorum_MAG_04__testmultiplegenomes.RAST.CDS.3147 or Paraburkholderia_fungorum_MAG_04__testmultiplegenomes.RAST.CDS.303 or Paraburkholderia_fungorum_MAG_04__testmultiplegenomes.RAST.CDS.6342 or Paraburkholderia_fungorum_MAG_04__testmultiplegenomes.RAST.CDS.6559 or Paraburkholderia_fungorum_MAG_04__testmultiplegenomes.RAST.CDS.4930) and (Paraburkholderia_fungorum_MAG_04__testmultiplegenomes.RAST.CDS.306 or Paraburkholderia_fungorum_MAG_04__testmultiplegenomes.RAST.CDS.4929) | -
L-methionine S-oxide transport via ABC system | ATP [cytosol] + H2O [cytosol] + L-Methionine Sulfoxide [extracellular space] => ADP [cytosol] + H+ [cytosol] + L-Methionine Sulfoxide [cytosol] + phosphate [cytosol] | several | - | (Paraburkholderia_fungorum_MAG_04__testmultiplegenomes.RAST.CDS.4929 or Paraburkholderia_fungorum_MAG_04__testmultiplegenomes.RAST.CDS.306) and (Paraburkholderia_fungorum_MAG_04__testmultiplegenomes.RAST.CDS.3147 or Paraburkholderia_fungorum_MAG_04__testmultiplegenomes.RAST.CDS.6342 or Paraburkholderia_fungorum_MAG_04__testmultiplegenomes.RAST.CDS.303 or Paraburkholderia_fungorum_MAG_04__testmultiplegenomes.RAST.CDS.4930 or Paraburkholderia_fungorum_MAG_04__testmultiplegenomes.RAST.CDS.6559) | -
L-methionine R-oxide transport via ABC system | ATP [cytosol] + H2O [cytosol] + L-methionine-R-sulfoxide [extracellular space] => ADP [cytosol] + H+ [cytosol] + L-methionine-R-sulfoxide [cytosol] + phosphate [cytosol] | several | - | (Paraburkholderia_fungorum_MAG_04__testmultiplegenomes.RAST.CDS.4929 or Paraburkholderia_fungorum_MAG_04__testmultiplegenomes.RAST.CDS.306) and (Paraburkholderia_fungorum_MAG_04__testmultiplegenomes.RAST.CDS.3147 or Paraburkholderia_fungorum_MAG_04__testmultiplegenomes.RAST.CDS.6559 or Paraburkholderia_fungorum_MAG_04__testmultiplegenomes.RAST.CDS.4930 or Paraburkholderia_fungorum_MAG_04__testmultiplegenomes.RAST.CDS.303 or Paraburkholderia_fungorum_MAG_04__testmultiplegenomes.RAST.CDS.6342) | -
L-methionine transport via ABC system | ATP [cytosol] + H2O [cytosol] + L-methionine [extracellular space] => ADP [cytosol] + H+ [cytosol] + L-methionine [cytosol] + phosphate [cytosol] | several | - | ((Paraburkholderia_fungorum_MAG_04__testmultiplegenomes.RAST.CDS.6342 or Paraburkholderia_fungorum_MAG_04__testmultiplegenomes.RAST.CDS.303 or Paraburkholderia_fungorum_MAG_04__testmultiplegenomes.RAST.CDS.4930 or Paraburkholderia_fungorum_MAG_04__testmultiplegenomes.RAST.CDS.6559 or Paraburkholderia_fungorum_MAG_04__testmultiplegenomes.RAST.CDS.3147) and (Paraburkholderia_fungorum_MAG_04__testmultiplegenomes.RAST.CDS.4929 or Paraburkholderia_fungorum_MAG_04__testmultiplegenomes.RAST.CDS.306)) or (Paraburkholderia_fungorum_MAG_04__testmultiplegenomes.RAST.CDS.4928 or Paraburkholderia_fungorum_MAG_04__testmultiplegenomes.RAST.CDS.305) | -
mannitol transport via PEP:Pyr PTS | D-Mannitol [extracellular space] + Phosphoenolpyruvate [cytosol] => D-Mannitol 1-phosphate [cytosol] + Pyruvate [cytosol] | several | - | Paraburkholderia_fungorum_MAG_04__testmultiplegenomes.RAST.CDS.6369 or Paraburkholderia_fungorum_MAG_04__testmultiplegenomes.RAST.CDS.6336 | -
manganese transport in via proton symport | H+ [extracellular space] + Mn2+ [extracellular space] => H+ [cytosol] + Mn2+ [cytosol] | several | - | Paraburkholderia_fungorum_MAG_04__testmultiplegenomes.RAST.CDS.2652 or Paraburkholderia_fungorum_MAG_04__testmultiplegenomes.RAST.CDS.308 or Paraburkholderia_fungorum_MAG_04__testmultiplegenomes.RAST.CDS.8989 or Paraburkholderia_fungorum_MAG_04__testmultiplegenomes.RAST.CDS.7055 or Paraburkholderia_fungorum_MAG_04__testmultiplegenomes.RAST.CDS.9183 or Paraburkholderia_fungorum_MAG_04__testmultiplegenomes.RAST.CDS.9282 | -
MOPS transport via ABC system | ATP [cytosol] + H2O [cytosol] + 3-(n-Morpholino)Propanesulfonic Acid [extracellular space] => ADP [cytosol] + H+ [cytosol] + 3-(n-Morpholino)Propanesulfonic Acid [cytosol] + phosphate [cytosol] | several | - | Paraburkholderia_fungorum_MAG_04__testmultiplegenomes.RAST.CDS.6570 and (Paraburkholderia_fungorum_MAG_04__testmultiplegenomes.RAST.CDS.675 or Paraburkholderia_fungorum_MAG_04__testmultiplegenomes.RAST.CDS.6568 or Paraburkholderia_fungorum_MAG_04__testmultiplegenomes.RAST.CDS.6569 or Paraburkholderia_fungorum_MAG_04__testmultiplegenomes.RAST.CDS.1244) | -
methanesulfonate transport via ABC system (periplasm) | ATP [cytosol] + H2O [cytosol] + methanesulfonate [extracellular space] => ADP [cytosol] + H+ [cytosol] + methanesulfonate [cytosol] + phosphate [cytosol] | several | - | Paraburkholderia_fungorum_MAG_04__testmultiplegenomes.RAST.CDS.8964 or ((Paraburkholderia_fungorum_MAG_04__testmultiplegenomes.RAST.CDS.6569 or Paraburkholderia_fungorum_MAG_04__testmultiplegenomes.RAST.CDS.6568 or Paraburkholderia_fungorum_MAG_04__testmultiplegenomes.RAST.CDS.675 or Paraburkholderia_fungorum_MAG_04__testmultiplegenomes.RAST.CDS.1244) and Paraburkholderia_fungorum_MAG_04__testmultiplegenomes.RAST.CDS.6570) or Paraburkholderia_fungorum_MAG_04__testmultiplegenomes.RAST.CDS.6788 or Paraburkholderia_fungorum_MAG_04__testmultiplegenomes.RAST.CDS.6787 | -
Sodium Proton Antiporter (H:Na Is 1:1) | H+ [extracellular space] + Sodium [cytosol] <=> H+ [cytosol] + Sodium [extracellular space] | several | - | Paraburkholderia_fungorum_MAG_04__testmultiplegenomes.RAST.CDS.4578 or Paraburkholderia_fungorum_MAG_04__testmultiplegenomes.RAST.CDS.4027 or Paraburkholderia_fungorum_MAG_04__testmultiplegenomes.RAST.CDS.1286 or Paraburkholderia_fungorum_MAG_04__testmultiplegenomes.RAST.CDS.3699 or Paraburkholderia_fungorum_MAG_04__testmultiplegenomes.RAST.CDS.2347 or Paraburkholderia_fungorum_MAG_04__testmultiplegenomes.RAST.CDS.8880 or Paraburkholderia_fungorum_MAG_04__testmultiplegenomes.RAST.CDS.8880 or Paraburkholderia_fungorum_MAG_04__testmultiplegenomes.RAST.CDS.3921 or Paraburkholderia_fungorum_MAG_04__testmultiplegenomes.RAST.CDS.682 or Paraburkholderia_fungorum_MAG_04__testmultiplegenomes.RAST.CDS.553 or (Paraburkholderia_fungorum_MAG_04__testmultiplegenomes.RAST.CDS.3682 or Paraburkholderia_fungorum_MAG_04__testmultiplegenomes.RAST.CDS.6653) | -
Transport of Ammonium ion | Ammonium [extracellular space] <=> Ammonium [cytosol] | several | - | - | -
nickel transport via ABC system | ATP [cytosol] + H2O [cytosol] + nickel [extracellular space] => ADP [cytosol] + H+ [cytosol] + nickel [cytosol] + phosphate [cytosol] | several | 3.6.3.24 | (Paraburkholderia_fungorum_MAG_04__testmultiplegenomes.RAST.CDS.7487 or Paraburkholderia_fungorum_MAG_04__testmultiplegenomes.RAST.CDS.9371 or Paraburkholderia_fungorum_MAG_04__testmultiplegenomes.RAST.CDS.6557 or Paraburkholderia_fungorum_MAG_04__testmultiplegenomes.RAST.CDS.8769 or Paraburkholderia_fungorum_MAG_04__testmultiplegenomes.RAST.CDS.5628) or Paraburkholderia_fungorum_MAG_04__testmultiplegenomes.RAST.CDS.2457 or (Paraburkholderia_fungorum_MAG_04__testmultiplegenomes.RAST.CDS.9372 or Paraburkholderia_fungorum_MAG_04__testmultiplegenomes.RAST.CDS.7486 or Paraburkholderia_fungorum_MAG_04__testmultiplegenomes.RAST.CDS.8770) | -
nitrite transport in via proton symport, reversible | H+ [extracellular space] + Nitrite [extracellular space] <=> H+ [cytosol] + Nitrite [cytosol] | several | - | Paraburkholderia_fungorum_MAG_04__testmultiplegenomes.RAST.CDS.3474 or Paraburkholderia_fungorum_MAG_04__testmultiplegenomes.RAST.CDS.2542 or Paraburkholderia_fungorum_MAG_04__testmultiplegenomes.RAST.CDS.3475 | -
nitrate transport via ABC system | ATP [cytosol] + H2O [cytosol] + Nitrate [extracellular space] => ADP [cytosol] + H+ [cytosol] + Nitrate [cytosol] + phosphate [cytosol] | several | - | Paraburkholderia_fungorum_MAG_04__testmultiplegenomes.RAST.CDS.625 | -
nitrate transport in via proton symport | H+ [extracellular space] + Nitrate [extracellular space] => H+ [cytosol] + Nitrate [cytosol] | several | - | Paraburkholderia_fungorum_MAG_04__testmultiplegenomes.RAST.CDS.3474 or Paraburkholderia_fungorum_MAG_04__testmultiplegenomes.RAST.CDS.2542 or Paraburkholderia_fungorum_MAG_04__testmultiplegenomes.RAST.CDS.3475 | -
O2 transport in via diffusion | O2 [extracellular space] => O2 [cytosol] | several | - | - | -
ornithine transport via ABC system | ATP [cytosol] + H2O [cytosol] + Ornithine [extracellular space] => ADP [cytosol] + H+ [cytosol] + Ornithine [cytosol] + phosphate [cytosol] | several | 3.6.3.21 | Paraburkholderia_fungorum_MAG_04__testmultiplegenomes.RAST.CDS.7113 or (Paraburkholderia_fungorum_MAG_04__testmultiplegenomes.RAST.CDS.2975 or Paraburkholderia_fungorum_MAG_04__testmultiplegenomes.RAST.CDS.6827 or Paraburkholderia_fungorum_MAG_04__testmultiplegenomes.RAST.CDS.7114) or (Paraburkholderia_fungorum_MAG_04__testmultiplegenomes.RAST.CDS.7116 or Paraburkholderia_fungorum_MAG_04__testmultiplegenomes.RAST.CDS.6829 or Paraburkholderia_fungorum_MAG_04__testmultiplegenomes.RAST.CDS.2973) or (Paraburkholderia_fungorum_MAG_04__testmultiplegenomes.RAST.CDS.6828 or Paraburkholderia_fungorum_MAG_04__testmultiplegenomes.RAST.CDS.2974 or Paraburkholderia_fungorum_MAG_04__testmultiplegenomes.RAST.CDS.7115) | -
OxalateFormate antiporter | Formate [cytosol] + oxalate(2-) [extracellular space] <=> Formate [extracellular space] + oxalate(2-) [cytosol] | several | - | Paraburkholderia_fungorum_MAG_04__testmultiplegenomes.RAST.CDS.5220 or Paraburkholderia_fungorum_MAG_04__testmultiplegenomes.RAST.CDS.1398 | -
Lead (Pb+2) ABC transporter | ATP [cytosol] + H2O [cytosol] + Lead [cytosol] => ADP [cytosol] + H+ [cytosol] + Lead [extracellular space] + phosphate [cytosol] | several | - | Paraburkholderia_fungorum_MAG_04__testmultiplegenomes.RAST.CDS.9297 or Paraburkholderia_fungorum_MAG_04__testmultiplegenomes.RAST.CDS.1915 or Paraburkholderia_fungorum_MAG_04__testmultiplegenomes.RAST.CDS.1916 or Paraburkholderia_fungorum_MAG_04__testmultiplegenomes.RAST.CDS.2698 or Paraburkholderia_fungorum_MAG_04__testmultiplegenomes.RAST.CDS.1018 or Paraburkholderia_fungorum_MAG_04__testmultiplegenomes.RAST.CDS.6903 or Paraburkholderia_fungorum_MAG_04__testmultiplegenomes.RAST.CDS.7387 or Paraburkholderia_fungorum_MAG_04__testmultiplegenomes.RAST.CDS.9302 or Paraburkholderia_fungorum_MAG_04__testmultiplegenomes.RAST.CDS.5272 | -
L-phenylalanine reversible transport via proton symport | H+ [extracellular space] + L-phenylalanine [extracellular space] <=> H+ [cytosol] + L-phenylalanine [cytosol] | several | - | Paraburkholderia_fungorum_MAG_04__testmultiplegenomes.RAST.CDS.8829 | -
phosphate transport via ABC system | ATP [cytosol] + H2O [cytosol] + phosphate [extracellular space] => ADP [cytosol] + H+ [cytosol] + 2 phosphate [cytosol] | several | 3.6.3.27 | (Paraburkholderia_fungorum_MAG_04__testmultiplegenomes.RAST.CDS.8108 or Paraburkholderia_fungorum_MAG_04__testmultiplegenomes.RAST.CDS.4099) or Paraburkholderia_fungorum_MAG_04__testmultiplegenomes.RAST.CDS.4100 or Paraburkholderia_fungorum_MAG_04__testmultiplegenomes.RAST.CDS.4102 or (Paraburkholderia_fungorum_MAG_04__testmultiplegenomes.RAST.CDS.1471 or Paraburkholderia_fungorum_MAG_04__testmultiplegenomes.RAST.CDS.5627 or Paraburkholderia_fungorum_MAG_04__testmultiplegenomes.RAST.CDS.2627) or Paraburkholderia_fungorum_MAG_04__testmultiplegenomes.RAST.CDS.4101 | -
PIt6b irreversible | H+ [extracellular space] + phosphate [extracellular space] => H+ [cytosol] + phosphate [cytosol] | several | - | Paraburkholderia_fungorum_MAG_04__testmultiplegenomes.RAST.CDS.5045 or Paraburkholderia_fungorum_MAG_04__testmultiplegenomes.RAST.CDS.1291 | -
PIt7ir | 3 Sodium [extracellular space] + phosphate [extracellular space] => 3 Sodium [cytosol] + phosphate [cytosol] | several | - | Paraburkholderia_fungorum_MAG_04__testmultiplegenomes.RAST.CDS.6392 | -
Diphosphate export via proton symport | H+ [cytosol] + Diphosphate [cytosol] => H+ [extracellular space] + Diphosphate [extracellular space] | several | - | Paraburkholderia_fungorum_MAG_04__testmultiplegenomes.RAST.CDS.5045 or Paraburkholderia_fungorum_MAG_04__testmultiplegenomes.RAST.CDS.1291 | -
phosphonate transport via ABC system | ATP [cytosol] + H2O [cytosol] + Phosphonate [extracellular space] <=> ADP [cytosol] + H+ [cytosol] + phosphate [cytosol] + Phosphonate [cytosol] | several | - | Paraburkholderia_fungorum_MAG_04__testmultiplegenomes.RAST.CDS.1885 or Paraburkholderia_fungorum_MAG_04__testmultiplegenomes.RAST.CDS.1884 or Paraburkholderia_fungorum_MAG_04__testmultiplegenomes.RAST.CDS.1883 | -
Transport of Proline via Pat4 | L-proline [extracellular space] <=> L-proline [cytosol] | several | - | Paraburkholderia_fungorum_MAG_04__testmultiplegenomes.RAST.CDS.7672 or Paraburkholderia_fungorum_MAG_04__testmultiplegenomes.RAST.CDS.8889 or Paraburkholderia_fungorum_MAG_04__testmultiplegenomes.RAST.CDS.324 or Paraburkholderia_fungorum_MAG_04__testmultiplegenomes.RAST.CDS.2276 | -
L-proline transport via ABC system | ATP [cytosol] + H2O [cytosol] + L-proline [extracellular space] => ADP [cytosol] + H+ [cytosol] + phosphate [cytosol] + L-proline [cytosol] | several | - | Paraburkholderia_fungorum_MAG_04__testmultiplegenomes.RAST.CDS.1799 or Paraburkholderia_fungorum_MAG_04__testmultiplegenomes.RAST.CDS.1800 | -
L proline transport in via proton symport | H+ [extracellular space] + L-proline [extracellular space] => H+ [cytosol] + L-proline [cytosol] | several | - | Paraburkholderia_fungorum_MAG_04__testmultiplegenomes.RAST.CDS.324 or Paraburkholderia_fungorum_MAG_04__testmultiplegenomes.RAST.CDS.2276 or Paraburkholderia_fungorum_MAG_04__testmultiplegenomes.RAST.CDS.8889 or Paraburkholderia_fungorum_MAG_04__testmultiplegenomes.RAST.CDS.7672 | -
Putrescine-ABC transport | ATP [cytosol] + H2O [cytosol] + Putrescine [extracellular space] => ADP [cytosol] + H+ [cytosol] + phosphate [cytosol] + Putrescine [cytosol] | several | 3.6.3.31 | ((Paraburkholderia_fungorum_MAG_04__testmultiplegenomes.RAST.CDS.469 or Paraburkholderia_fungorum_MAG_04__testmultiplegenomes.RAST.CDS.7726) and (Paraburkholderia_fungorum_MAG_04__testmultiplegenomes.RAST.CDS.470 or Paraburkholderia_fungorum_MAG_04__testmultiplegenomes.RAST.CDS.7725) and Paraburkholderia_fungorum_MAG_04__testmultiplegenomes.RAST.CDS.5847 and (Paraburkholderia_fungorum_MAG_04__testmultiplegenomes.RAST.CDS.471 or Paraburkholderia_fungorum_MAG_04__testmultiplegenomes.RAST.CDS.7724)) or Paraburkholderia_fungorum_MAG_04__testmultiplegenomes.RAST.CDS.1027 or Paraburkholderia_fungorum_MAG_04__testmultiplegenomes.RAST.CDS.1024 or (Paraburkholderia_fungorum_MAG_04__testmultiplegenomes.RAST.CDS.36 or Paraburkholderia_fungorum_MAG_04__testmultiplegenomes.RAST.CDS.7723 or Paraburkholderia_fungorum_MAG_04__testmultiplegenomes.RAST.CDS.5191 or Paraburkholderia_fungorum_MAG_04__testmultiplegenomes.RAST.CDS.9204 or Paraburkholderia_fungorum_MAG_04__testmultiplegenomes.RAST.CDS.619 or Paraburkholderia_fungorum_MAG_04__testmultiplegenomes.RAST.CDS.4459) or (Paraburkholderia_fungorum_MAG_04__testmultiplegenomes.RAST.CDS.1023 or Paraburkholderia_fungorum_MAG_04__testmultiplegenomes.RAST.CDS.5849) or Paraburkholderia_fungorum_MAG_04__testmultiplegenomes.RAST.CDS.1026 | -
Transport of Pyridoxal | Pyridoxal [extracellular space] <=> Pyridoxal [cytosol] | several | - | - | -
riboflavin transport in via proton symport reversible | H+ [extracellular space] + Riboflavin [extracellular space] <=> H+ [cytosol] + Riboflavin [cytosol] | several | - | - | -
D-ribose transport via ABC system | ATP [cytosol] + H2O [cytosol] + D-ribose [extracellular space] => ADP [cytosol] + H+ [cytosol] + phosphate [cytosol] + D-ribose [cytosol] | several | 3.6.3.17 | Paraburkholderia_fungorum_MAG_04__testmultiplegenomes.RAST.CDS.6204 or (Paraburkholderia_fungorum_MAG_04__testmultiplegenomes.RAST.CDS.7862 or Paraburkholderia_fungorum_MAG_04__testmultiplegenomes.RAST.CDS.6202) or Paraburkholderia_fungorum_MAG_04__testmultiplegenomes.RAST.CDS.6203 | -
salicin transport via PEP:Pyr PTS | Phosphoenolpyruvate [cytosol] + Salicin [extracellular space] => Pyruvate [cytosol] + Salicin 6-phosphate [cytosol] | several | - | Paraburkholderia_fungorum_MAG_04__testmultiplegenomes.RAST.CDS.6369 or Paraburkholderia_fungorum_MAG_04__testmultiplegenomes.RAST.CDS.6336 | -
D sorbitol transport via PEPPyr PTS | Phosphoenolpyruvate [cytosol] + D-glucitol [extracellular space] => Pyruvate [cytosol] + D-Sorbitol 6-phosphate [cytosol] | several | - | Paraburkholderia_fungorum_MAG_04__testmultiplegenomes.RAST.CDS.6369 or Paraburkholderia_fungorum_MAG_04__testmultiplegenomes.RAST.CDS.6336 | -
Siroheme transport via ABC system | ATP [cytosol] + H2O [cytosol] + Siroheme [extracellular space] => ADP [cytosol] + H+ [cytosol] + phosphate [cytosol] + Siroheme [cytosol] | several | - | - | -
shikimate transport in via proton symport | H+ [extracellular space] + Shikimate [extracellular space] <=> H+ [cytosol] + Shikimate [cytosol] | several | - | Paraburkholderia_fungorum_MAG_04__testmultiplegenomes.RAST.CDS.1408 | -
spermidine transport via ABC system | ATP [cytosol] + H2O [cytosol] + Spermidine [extracellular space] => ADP [cytosol] + H+ [cytosol] + phosphate [cytosol] + Spermidine [cytosol] | several | 3.6.3.31 | ((Paraburkholderia_fungorum_MAG_04__testmultiplegenomes.RAST.CDS.470 or Paraburkholderia_fungorum_MAG_04__testmultiplegenomes.RAST.CDS.7725) and (Paraburkholderia_fungorum_MAG_04__testmultiplegenomes.RAST.CDS.7726 or Paraburkholderia_fungorum_MAG_04__testmultiplegenomes.RAST.CDS.469) and (Paraburkholderia_fungorum_MAG_04__testmultiplegenomes.RAST.CDS.471 or Paraburkholderia_fungorum_MAG_04__testmultiplegenomes.RAST.CDS.7724) and Paraburkholderia_fungorum_MAG_04__testmultiplegenomes.RAST.CDS.5847) or Paraburkholderia_fungorum_MAG_04__testmultiplegenomes.RAST.CDS.1027 or Paraburkholderia_fungorum_MAG_04__testmultiplegenomes.RAST.CDS.1024 or (Paraburkholderia_fungorum_MAG_04__testmultiplegenomes.RAST.CDS.5849 or Paraburkholderia_fungorum_MAG_04__testmultiplegenomes.RAST.CDS.1023) or Paraburkholderia_fungorum_MAG_04__testmultiplegenomes.RAST.CDS.1026 | -
succinate transport via proton symport | H+ [extracellular space] + Succinate [extracellular space] <=> H+ [cytosol] + Succinate [cytosol] | several | - | - | -
sucrose transport via PEP:Pyr PTS | Phosphoenolpyruvate [cytosol] + Sucrose [extracellular space] => Pyruvate [cytosol] + Sucrose 6-phosphate [cytosol] | several | - | Paraburkholderia_fungorum_MAG_04__testmultiplegenomes.RAST.CDS.6336 or Paraburkholderia_fungorum_MAG_04__testmultiplegenomes.RAST.CDS.6369 | -
sulfoacetate transport via ABC system | ATP [cytosol] + H2O [cytosol] + sulfoacetate [extracellular space] => ADP [cytosol] + H+ [cytosol] + phosphate [cytosol] + sulfoacetate [cytosol] | several | - | Paraburkholderia_fungorum_MAG_04__testmultiplegenomes.RAST.CDS.8964 or (Paraburkholderia_fungorum_MAG_04__testmultiplegenomes.RAST.CDS.6570 and (Paraburkholderia_fungorum_MAG_04__testmultiplegenomes.RAST.CDS.1244 or Paraburkholderia_fungorum_MAG_04__testmultiplegenomes.RAST.CDS.6569 or Paraburkholderia_fungorum_MAG_04__testmultiplegenomes.RAST.CDS.6568 or Paraburkholderia_fungorum_MAG_04__testmultiplegenomes.RAST.CDS.675)) or Paraburkholderia_fungorum_MAG_04__testmultiplegenomes.RAST.CDS.6788 or Paraburkholderia_fungorum_MAG_04__testmultiplegenomes.RAST.CDS.6787 | -
sulfate transport via ABC system | ATP [cytosol] + H2O [cytosol] + sulfate [extracellular space] => ADP [cytosol] + H+ [cytosol] + phosphate [cytosol] + sulfate [cytosol] | several | 3.6.3.25 | Paraburkholderia_fungorum_MAG_04__testmultiplegenomes.RAST.CDS.1309 and (Paraburkholderia_fungorum_MAG_04__testmultiplegenomes.RAST.CDS.1310 or Paraburkholderia_fungorum_MAG_04__testmultiplegenomes.RAST.CDS.5167) and Paraburkholderia_fungorum_MAG_04__testmultiplegenomes.RAST.CDS.1308 and (Paraburkholderia_fungorum_MAG_04__testmultiplegenomes.RAST.CDS.1307 or Paraburkholderia_fungorum_MAG_04__testmultiplegenomes.RAST.CDS.6385) | -
taurine transport via ABC system | ATP [cytosol] + H2O [cytosol] + Taurine [extracellular space] => ADP [cytosol] + H+ [cytosol] + phosphate [cytosol] + Taurine [cytosol] | several | 3.6.3.36 | ((Paraburkholderia_fungorum_MAG_04__testmultiplegenomes.RAST.CDS.1244 or Paraburkholderia_fungorum_MAG_04__testmultiplegenomes.RAST.CDS.675 or Paraburkholderia_fungorum_MAG_04__testmultiplegenomes.RAST.CDS.6568 or Paraburkholderia_fungorum_MAG_04__testmultiplegenomes.RAST.CDS.6569) and Paraburkholderia_fungorum_MAG_04__testmultiplegenomes.RAST.CDS.6570) or (Paraburkholderia_fungorum_MAG_04__testmultiplegenomes.RAST.CDS.5399 or Paraburkholderia_fungorum_MAG_04__testmultiplegenomes.RAST.CDS.5715 or Paraburkholderia_fungorum_MAG_04__testmultiplegenomes.RAST.CDS.6396) or (Paraburkholderia_fungorum_MAG_04__testmultiplegenomes.RAST.CDS.6395 or Paraburkholderia_fungorum_MAG_04__testmultiplegenomes.RAST.CDS.5714 or Paraburkholderia_fungorum_MAG_04__testmultiplegenomes.RAST.CDS.5400) or (Paraburkholderia_fungorum_MAG_04__testmultiplegenomes.RAST.CDS.5713 or Paraburkholderia_fungorum_MAG_04__testmultiplegenomes.RAST.CDS.6394 or Paraburkholderia_fungorum_MAG_04__testmultiplegenomes.RAST.CDS.5401) or Paraburkholderia_fungorum_MAG_04__testmultiplegenomes.RAST.CDS.625 | -
Thiamine Transport in via Proton Antiport | H+ [cytosol] + Thiamin [extracellular space] <=> H+ [extracellular space] + Thiamin [cytosol] | several | - | Paraburkholderia_fungorum_MAG_04__testmultiplegenomes.RAST.CDS.2044 or Paraburkholderia_fungorum_MAG_04__testmultiplegenomes.RAST.CDS.6633 or Paraburkholderia_fungorum_MAG_04__testmultiplegenomes.RAST.CDS.9199 or Paraburkholderia_fungorum_MAG_04__testmultiplegenomes.RAST.CDS.2020 or Paraburkholderia_fungorum_MAG_04__testmultiplegenomes.RAST.CDS.4484 or Paraburkholderia_fungorum_MAG_04__testmultiplegenomes.RAST.CDS.7698 or Paraburkholderia_fungorum_MAG_04__testmultiplegenomes.RAST.CDS.2367 | -
thymine transport in via proton symport | H+ [extracellular space] + Thymine [extracellular space] => H+ [cytosol] + Thymine [cytosol] | several | - | Paraburkholderia_fungorum_MAG_04__testmultiplegenomes.RAST.CDS.4985 | -
trehalose transport via PEP:Pyr PTS | Phosphoenolpyruvate [cytosol] + Trehalose [extracellular space] => Pyruvate [cytosol] + alpha,alpha-Trehalose 6-phosphate [cytosol] | several | 2.7.1.69 | Paraburkholderia_fungorum_MAG_04__testmultiplegenomes.RAST.CDS.6369 or Paraburkholderia_fungorum_MAG_04__testmultiplegenomes.RAST.CDS.6336 | -
L-tryptophan reversible transport via proton symport | H+ [extracellular space] + L-tryptophan [extracellular space] <=> H+ [cytosol] + L-tryptophan [cytosol] | several | - | Paraburkholderia_fungorum_MAG_04__testmultiplegenomes.RAST.CDS.8829 | -
thiosulfate transport via ABC system | ATP [cytosol] + H2O [cytosol] + thiosulfate(2-) [extracellular space] => ADP [cytosol] + H+ [cytosol] + phosphate [cytosol] + thiosulfate(2-) [cytosol] | several | 3.6.3.25 | (Paraburkholderia_fungorum_MAG_04__testmultiplegenomes.RAST.CDS.6385 or Paraburkholderia_fungorum_MAG_04__testmultiplegenomes.RAST.CDS.1307) or (Paraburkholderia_fungorum_MAG_04__testmultiplegenomes.RAST.CDS.5167 or Paraburkholderia_fungorum_MAG_04__testmultiplegenomes.RAST.CDS.1310) | -
L-tyrosine reversible transport via proton symport | H+ [extracellular space] + L-tyrosine [extracellular space] <=> H+ [cytosol] + L-tyrosine [cytosol] | several | - | Paraburkholderia_fungorum_MAG_04__testmultiplegenomes.RAST.CDS.8829 | -
uracil transport in via proton symport | H+ [extracellular space] + uracil [extracellular space] => H+ [cytosol] + uracil [cytosol] | several | - | (Paraburkholderia_fungorum_MAG_04__testmultiplegenomes.RAST.CDS.6633 or Paraburkholderia_fungorum_MAG_04__testmultiplegenomes.RAST.CDS.9199 or Paraburkholderia_fungorum_MAG_04__testmultiplegenomes.RAST.CDS.2044 or Paraburkholderia_fungorum_MAG_04__testmultiplegenomes.RAST.CDS.2020 or Paraburkholderia_fungorum_MAG_04__testmultiplegenomes.RAST.CDS.4484 or Paraburkholderia_fungorum_MAG_04__testmultiplegenomes.RAST.CDS.2367 or Paraburkholderia_fungorum_MAG_04__testmultiplegenomes.RAST.CDS.7698) or Paraburkholderia_fungorum_MAG_04__testmultiplegenomes.RAST.CDS.4985 | -
Urea Transport via Facilitate Diffusion | Urea [extracellular space] <=> Urea [cytosol] | several | - | Paraburkholderia_fungorum_MAG_04__testmultiplegenomes.RAST.CDS.7162 | -
L-valine transport via ABC system | ATP [cytosol] + H2O [cytosol] + L-valine [extracellular space] => ADP [cytosol] + H+ [cytosol] + phosphate [cytosol] + L-valine [cytosol] | several | - | (Paraburkholderia_fungorum_MAG_04__testmultiplegenomes.RAST.CDS.8807 or Paraburkholderia_fungorum_MAG_04__testmultiplegenomes.RAST.CDS.4806) or (Paraburkholderia_fungorum_MAG_04__testmultiplegenomes.RAST.CDS.8808 or Paraburkholderia_fungorum_MAG_04__testmultiplegenomes.RAST.CDS.7181) or (Paraburkholderia_fungorum_MAG_04__testmultiplegenomes.RAST.CDS.7179 or Paraburkholderia_fungorum_MAG_04__testmultiplegenomes.RAST.CDS.9233) or (Paraburkholderia_fungorum_MAG_04__testmultiplegenomes.RAST.CDS.8806 or Paraburkholderia_fungorum_MAG_04__testmultiplegenomes.RAST.CDS.4807) or (Paraburkholderia_fungorum_MAG_04__testmultiplegenomes.RAST.CDS.7182 or Paraburkholderia_fungorum_MAG_04__testmultiplegenomes.RAST.CDS.8809 or Paraburkholderia_fungorum_MAG_04__testmultiplegenomes.RAST.CDS.1972 or Paraburkholderia_fungorum_MAG_04__testmultiplegenomes.RAST.CDS.7020 or Paraburkholderia_fungorum_MAG_04__testmultiplegenomes.RAST.CDS.4805) | -
xanthine transport in via proton symport | H+ [extracellular space] + Xanthine [extracellular space] => H+ [cytosol] + Xanthine [cytosol] | several | - | Paraburkholderia_fungorum_MAG_04__testmultiplegenomes.RAST.CDS.8248 | -
D-xylose transport via ABC system | ATP [cytosol] + H2O [cytosol] + aldehydo-D-xylose [extracellular space] => ADP [cytosol] + H+ [cytosol] + phosphate [cytosol] + aldehydo-D-xylose [cytosol] | several | - | (Paraburkholderia_fungorum_MAG_04__testmultiplegenomes.RAST.CDS.8683 or Paraburkholderia_fungorum_MAG_04__testmultiplegenomes.RAST.CDS.9211) or (Paraburkholderia_fungorum_MAG_04__testmultiplegenomes.RAST.CDS.9212 or Paraburkholderia_fungorum_MAG_04__testmultiplegenomes.RAST.CDS.8684) or (Paraburkholderia_fungorum_MAG_04__testmultiplegenomes.RAST.CDS.8685 or Paraburkholderia_fungorum_MAG_04__testmultiplegenomes.RAST.CDS.9213) | -
Major Facilitator (Mfs) Tcdb:2.A.18.6.3 | L-glutamate [extracellular space] + Sodium [extracellular space] => L-glutamate [cytosol] + Sodium [cytosol] | several | - | Paraburkholderia_fungorum_MAG_04__testmultiplegenomes.RAST.CDS.3052 | -
Major Facilitator(MFS) TCDB:2.A.1.14.6 | Chloride [extracellular space] <=> Chloride [cytosol] | several | - | (Paraburkholderia_fungorum_MAG_04__testmultiplegenomes.RAST.CDS.7838 or Paraburkholderia_fungorum_MAG_04__testmultiplegenomes.RAST.CDS.2945 or Paraburkholderia_fungorum_MAG_04__testmultiplegenomes.RAST.CDS.5391) or (Paraburkholderia_fungorum_MAG_04__testmultiplegenomes.RAST.CDS.5391 or Paraburkholderia_fungorum_MAG_04__testmultiplegenomes.RAST.CDS.2945 or Paraburkholderia_fungorum_MAG_04__testmultiplegenomes.RAST.CDS.7838) | -
Copper transport via ABC system | ATP [cytosol] + Cu2+ [extracellular space] + H2O [cytosol] => ADP [cytosol] + Cu2+ [cytosol] + H+ [cytosol] + phosphate [cytosol] | several | 3.6.3.4 | Paraburkholderia_fungorum_MAG_04__testmultiplegenomes.RAST.CDS.9302 or Paraburkholderia_fungorum_MAG_04__testmultiplegenomes.RAST.CDS.5272 or Paraburkholderia_fungorum_MAG_04__testmultiplegenomes.RAST.CDS.9297 or Paraburkholderia_fungorum_MAG_04__testmultiplegenomes.RAST.CDS.1915 or Paraburkholderia_fungorum_MAG_04__testmultiplegenomes.RAST.CDS.2698 or Paraburkholderia_fungorum_MAG_04__testmultiplegenomes.RAST.CDS.1916 or Paraburkholderia_fungorum_MAG_04__testmultiplegenomes.RAST.CDS.1018 or Paraburkholderia_fungorum_MAG_04__testmultiplegenomes.RAST.CDS.6903 or Paraburkholderia_fungorum_MAG_04__testmultiplegenomes.RAST.CDS.7387 | -
Copper export via ATPase | ATP [cytosol] + Cu2+ [cytosol] + H2O [cytosol] => ADP [cytosol] + Cu2+ [extracellular space] + H+ [cytosol] + phosphate [cytosol] | several | 3.6.3, 3.6.3.4 | Paraburkholderia_fungorum_MAG_04__testmultiplegenomes.RAST.CDS.6903 or Paraburkholderia_fungorum_MAG_04__testmultiplegenomes.RAST.CDS.7387 or Paraburkholderia_fungorum_MAG_04__testmultiplegenomes.RAST.CDS.9297 or Paraburkholderia_fungorum_MAG_04__testmultiplegenomes.RAST.CDS.1915 or Paraburkholderia_fungorum_MAG_04__testmultiplegenomes.RAST.CDS.2698 or Paraburkholderia_fungorum_MAG_04__testmultiplegenomes.RAST.CDS.1916 or Paraburkholderia_fungorum_MAG_04__testmultiplegenomes.RAST.CDS.1018 or Paraburkholderia_fungorum_MAG_04__testmultiplegenomes.RAST.CDS.9302 or Paraburkholderia_fungorum_MAG_04__testmultiplegenomes.RAST.CDS.5272 | -
Transport of Ferrous Iron into Blood | Fe3+ [cytosol] => Fe3+ [extracellular space] | several | - | - | -
iron (III) transport via ABC system | ATP [cytosol] + Fe3+ [extracellular space] + H2O [cytosol] => ADP [cytosol] + Fe3+ [cytosol] + H+ [cytosol] + phosphate [cytosol] | several | 3.6.3.30 | - | -
iron III transport | Fe3+ [extracellular space] => Fe3+ [cytosol] | several | - | Paraburkholderia_fungorum_MAG_04__testmultiplegenomes.RAST.CDS.7106 | -
L-lysine transport via ABC system | ATP [cytosol] + H2O [cytosol] + L-lysine [extracellular space] => ADP [cytosol] + H+ [cytosol] + L-lysine [cytosol] + phosphate [cytosol] | several | 3.6.3.21 | (Paraburkholderia_fungorum_MAG_04__testmultiplegenomes.RAST.CDS.2975 or Paraburkholderia_fungorum_MAG_04__testmultiplegenomes.RAST.CDS.6827 or Paraburkholderia_fungorum_MAG_04__testmultiplegenomes.RAST.CDS.7114) or Paraburkholderia_fungorum_MAG_04__testmultiplegenomes.RAST.CDS.7113 or (Paraburkholderia_fungorum_MAG_04__testmultiplegenomes.RAST.CDS.6829 or Paraburkholderia_fungorum_MAG_04__testmultiplegenomes.RAST.CDS.7116 or Paraburkholderia_fungorum_MAG_04__testmultiplegenomes.RAST.CDS.2973) or (Paraburkholderia_fungorum_MAG_04__testmultiplegenomes.RAST.CDS.6828 or Paraburkholderia_fungorum_MAG_04__testmultiplegenomes.RAST.CDS.2974 or Paraburkholderia_fungorum_MAG_04__testmultiplegenomes.RAST.CDS.7115) | -
L-lysine transport out via proton antiport reversible | H+ [extracellular space] + L-lysine [cytosol] <=> H+ [cytosol] + L-lysine [extracellular space] | several | - | Paraburkholderia_fungorum_MAG_04__testmultiplegenomes.RAST.CDS.945 or Paraburkholderia_fungorum_MAG_04__testmultiplegenomes.RAST.CDS.1381 or Paraburkholderia_fungorum_MAG_04__testmultiplegenomes.RAST.CDS.7319 or Paraburkholderia_fungorum_MAG_04__testmultiplegenomes.RAST.CDS.5076 or Paraburkholderia_fungorum_MAG_04__testmultiplegenomes.RAST.CDS.6912 or Paraburkholderia_fungorum_MAG_04__testmultiplegenomes.RAST.CDS.5726 or Paraburkholderia_fungorum_MAG_04__testmultiplegenomes.RAST.CDS.4380 or Paraburkholderia_fungorum_MAG_04__testmultiplegenomes.RAST.CDS.1375 or Paraburkholderia_fungorum_MAG_04__testmultiplegenomes.RAST.CDS.5958 or Paraburkholderia_fungorum_MAG_04__testmultiplegenomes.RAST.CDS.5749 or Paraburkholderia_fungorum_MAG_04__testmultiplegenomes.RAST.CDS.8869 or Paraburkholderia_fungorum_MAG_04__testmultiplegenomes.RAST.CDS.4745 or Paraburkholderia_fungorum_MAG_04__testmultiplegenomes.RAST.CDS.9267 | -
magnesium transport via ABC system | ATP [cytosol] + H2O [cytosol] + magnesium [extracellular space] => ADP [cytosol] + H+ [cytosol] + magnesium [cytosol] + phosphate [cytosol] | several | 3.6.3.2 | - | -
magnesium transport in/out via permease (no H+) | magnesium [cytosol] <=> magnesium [extracellular space] | several | - | Paraburkholderia_fungorum_MAG_04__testmultiplegenomes.RAST.CDS.7860 | -